# Acarbose and validamycin biosynthesis - Shewanella aegiceratis
KEGG pathway saeg00525
Organism: Shewanella aegiceratis (Prokaryotes > Bacteria > other Gammaproteobacteria > Shewanella)
Genes are placed on KEGG's reference pathway by orthology. The organism may not use every step.
Class: Metabolism > Biosynthesis of other secondary metabolites

Reactions:
* D-Glucose 1-phosphate => dTDP-glucose. dTTP + D-Glucose 1-phosphate <=> Diphosphate + dTDP-glucose (R02328, EC 2.7.7.24). Catalysed by glucose-1-phosphate thymidylyltransferase: rfbA (K0H80_06985).
* dTDP-glucose => dTDP-4-oxo-6-deoxy-D-glucose. dTDP-glucose <=> dTDP-4-oxo-6-deoxy-D-glucose + H2O (R06513, EC 4.2.1.46). Catalysed by dTDP-glucose 4,6-dehydratase: rfbB (K0H80_06980), rfbB (K0H80_18955).
